A KEGG organism pathway
Organism: Porcisia hertigi (Eukaryotes > Protists > Euglenozoa > Kinetoplasts)
Genes are placed on KEGG's reference pathway by orthology. The organism may not use every step.

Reaction sequence 1 (genes listed for only part of it):
1. Acetyl-CoA + Oxaloacetate <=> Citrate. Citrate + CoA <=> Acetyl-CoA + H2O + Oxaloacetate (R00351, EC 2.3.3.1). Catalysed by citrate synthase: JKF63_06555 (94292581), JKF63_06556 (94292582).
2. Citrate <=> cis-Aconitate. Citrate <=> cis-Aconitate + H2O (R01325, EC 4.2.1.3). Catalysed by aconitate hydratase: JKF63_06535 (94292561).
3. cis-Aconitate <=> Isocitrate. Isocitrate <=> cis-Aconitate + H2O (R01900, EC 4.2.1.3). Catalysed by aconitate hydratase: JKF63_06535.
4. Isocitrate => Glyoxylate. Reaction R00479. No gene is listed for this step.
5. Acetyl-CoA + Glyoxylate => (S)-Malate. Reaction R00472 or R00473 then R10612. No gene is listed for this step.
6. (S)-Malate <=> Oxaloacetate. (S)-Malate + NAD+ <=> Oxaloacetate + NADH + H+ (R00342, EC 1.1.1.37). Catalysed by malate dehydrogenase: JKF63_03722 (94289798); malate dehydrogenase: JKF63_01615 (94287738), JKF63_05789 (94291820).

Further reactions:
Glycine => L-Serine. 5,10-Methylenetetrahydrofolate + Glycine + H2O <=> Tetrahydrofolate + L-Serine (R00945, EC 2.1.2.1). Catalysed by glycine hydroxymethyltransferase: JKF63_03662 (94289739), JKF63_06779 (94292805).
Glycine => Ammonia. Glycine + Tetrahydrofolate + NAD+ <=> 5,10-Methylenetetrahydrofolate + Ammonia + CO2 + NADH + H+ (R01221, EC 1.4.1.27). Catalysed by glycine cleavage system P protein (glycine dehydrogenase): JKF63_04033 (94290105); dihydrolipoyl dehydrogenase: JKF63_00491 (94286619), JKF63_02701 (94288802), JKF63_03974 (94290047), JKF63_03975 (94290048); glycine cleavage system T protein (aminomethyltransferase): JKF63_00391 (94286519), JKF63_00392 (94286520); glycine cleavage system H protein: JKF63_01471 (94287595).
L-Glutamate => L-Glutamine. ATP + L-Glutamate + Ammonia <=> ADP + Orthophosphate + L-Glutamine (R00253, EC 6.3.1.2). Catalysed by glutamine synthetase: JKF63_07109 (94293127).
D-Glycerate <=> 2-Hydroxy-3-oxopropanoate. D-Glycerate + NAD+ <=> 2-Hydroxy-3-oxopropanoate + NADH + H+ (R01745, EC 1.1.1.60). Catalysed by 2-hydroxy-3-oxopropionate reductase: JKF63_02814 (94288915).
D-Glycerate <=> 2-Hydroxy-3-oxopropanoate. D-Glycerate + NADP+ <=> 2-Hydroxy-3-oxopropanoate + NADPH + H+ (R01747, EC 1.1.1.60). Catalysed by 2-hydroxy-3-oxopropionate reductase: JKF63_02814.
Acetate => Acetyl-CoA. ATP + Acetate + CoA <=> AMP + Diphosphate + Acetyl-CoA (R00235, EC 6.2.1.1). Catalysed by acetyl-CoA synthetase: JKF63_04818 (94290869), JKF63_04845 (94290894).

The pathway described above: Glyoxylate and dicarboxylate metabolism - Porcisia hertigi
KEGG pathway phet00630
Class: Metabolism > Carbohydrate metabolism

Modules complete in this genome:
Glycine cleavage system (M00621)
